Organism: Rubellimicrobium roseum. Proteins placed by automatic annotation (unreviewed entries).

Sub-pathway: L-kynurenine from L-tryptophan
Step 1 of 2: tryptophan 2,3-dioxygenase (EC 1.13.11.11). Genes: kynA (FHG71_05610, A0A5C4NGW6)
  L-tryptophan + O2 = N-formyl-L-kynurenine [RHEA:24536]

Pathway: L-tryptophan degradation via kynurenine pathway (amino-acid degradation) in Rubellimicrobium roseum.
